Enterobacter hormaechei RIVM_C010068
====================================

Carbohydrate-active enzymes of this genome, by CAZy family (locus or protein name [GenBank protein]).
Taxonomy ID: 158836
Lineage: cellular organisms; Bacteria; Pseudomonadati; Pseudomonadota; Gammaproteobacteria; Enterobacterales; Enterobacteriaceae; Enterobacter; Enterobacter cloacae complex
Glycoside Hydrolases (GH) in 70 proteins; GlycosylTransferases (GT) in 40 proteins; Polysaccharide Lyases (PL) in 1 proteins; Carbohydrate Esterases (CE) in 6 proteins; Auxiliary Activitys (AA) in 1 proteins; Carbohydrate-Binding Modules (CBM) in 14 proteins

GH1 (6): JQL77_00230 [QSH02765.1]; JQL77_16830 [QSH01718.1]; JQL77_17660 (BglA) [QSH01875.1]; JQL77_06845 [QSH03973.1]; JQL77_15650 [QSH01505.1]; JQL77_17350 [QSH01817.1]
GH2 (2): JQL77_18350 (LacZ) [QSH01998.1]; JQL77_05100 [QSH03654.1]
GH3 (3): JQL77_08265 (NagZ) [QSH04241.1]; JQL77_08900 [QSH04358.1]; JQL77_14355 (BglX) [QSH01269.1]
GH4 (3): JQL77_08695 [QSH04321.1]; JQL77_15840 [QSH01542.1]; JQL77_00110 [QSH02743.1]
GH5 (1): JQL77_02745 [QSH03217.1]
GH8 (1): JQL77_21160 (BcsZ) [QSH04979.1]
GH13 (6): JQL77_11845 [QSH00826.1]; JQL77_17495 [QSH01846.1]; JQL77_13520 (AmyA) [QSH01125.1]; JQL77_02420 (TreC) [QSH03161.1]; JQL77_21320 [QSH02547.1]; JQL77_11075 (TreY) [QSH04756.1]
GH18 (1): JQL77_08535 [QSH04292.1]
GH18+CBM5+CBM5 (1): JQL77_07230 [QSH04048.1]
GH19+CBM73 (1): JQL77_07240 [QSH04050.1]
GH20 (1): JQL77_02440 [QSH03164.1]
GH23 (5): JQL77_18025 (MltC) [QSH04957.1]; JQL77_07235 (IagB) [QSH04049.1]; JQL77_15975 (MltF) [QSH01568.1]; JQL77_03210 (SltY) [QSH03302.1]; JQL77_12700 (EmtA) [QSH00975.1]
GH23+CBM50+CBM50 (1): JQL77_04200 (MltD) [QSH03487.1]
GH24 (3): JQL77_04475 [QSH03534.1]; JQL77_18840 [QSH02087.1]; JQL77_21095 (fragment) [QSH02511.1]
GH28 (1): JQL77_10920 [QSH04730.1]
GH31 (4): JQL77_21950 [QSH02662.1]; JQL77_00510 (YicI) [QSH02817.1]; JQL77_08485 [QSH04282.1]; JQL77_06870 [QSH03978.1]
GH32 (1): JQL77_11160 [QSH04772.1]
GH36 (1): JQL77_19260 [QSH02167.1]
GH37 (2): JQL77_21080 [QSH02508.1]; JQL77_12685 [QSH00972.1]
GH38 (2): JQL77_06385 (MngB) [QSH03889.1]; JQL77_02400 [QSH03157.1]
GH43 (1): JQL77_03700 [QSH03396.1]
GH43+CBM91 (1): JQL77_02520 [QSH03178.1]
GH65 (1): JQL77_11810 [QSH00819.1]
GH73 (2): JQL77_21315 [QSH02546.1]; JQL77_08130 (FlgJ) [QSH04216.1]
GH77 (1): JQL77_20520 (MalQ) [QSH02401.1]
GH88 (1): JQL77_18510 [QSH02025.1]
GH102 (1): JQL77_17220 (MltA) [QSH01794.1]
GH103 (1): JQL77_16750 (MltB) [QSH01703.1]
GH105 (1): JQL77_13175 [QSH04910.1]
GH108 (1): JQL77_09945 [QSH04553.1]
GH127 (1): JQL77_21345 [QSH02552.1]
GH154 (1): JQL77_18520 [QSH02027.1]
GH186 (2): JQL77_07975 (MdoG) [QSH04186.1]; JQL77_10640 [QSH04679.1]
GHnc (3): JQL77_17050 [QSH01761.1]; JQL77_23365 [QSH05084.1]; JQL77_08215 (YceG) [QSH04233.1]
GT2 (11): JQL77_18160 (PgaC) [QSH01967.1]; JQL77_07980 (MdoH) [QSH04187.1]; JQL77_00705 [QSH02855.1]; JQL77_00620 [QSH02838.1]; JQL77_14100 (WcaA) [QSH01222.1]; JQL77_14080 (WcaE) [QSH01218.1]; JQL77_20810 [QSH02458.1]; JQL77_21170 (BcsA) [QSH02525.1]; JQL77_04460 [QSH03531.1]; JQL77_00660 [QSH02846.1]; JQL77_00630 [QSH02840.1]
GT4 (7): JQL77_00640 [QSH02842.1]; JQL77_00700 [QSH02854.1]; JQL77_13980 [QSH04925.1]; JQL77_13975 [QSH01201.1]; JQL77_14025 (WcaL) [QSH01208.1]; JQL77_00635 [QSH02841.1]; JQL77_14055 (WcaI) [QSH01214.1]
GT5 (1): JQL77_20560 (GlgA) [QSH04974.1]
GT9 (3): JQL77_00670 (RfaC) [QSH02848.1]; JQL77_00645 (RfaQ) [QSH02843.1]; JQL77_00675 (RfaF) [QSH02849.1]
GT17 (1): JQL77_09685 [QSH04504.1]
GT19 (1): JQL77_04050 (LpxB) [QSH03463.1]
GT20 (1): JQL77_13295 (OtsA) [QSH01088.1]
GT26 (1): JQL77_00825 (RffM) [QSH02876.1]
GT28 (1): JQL77_03600 (MurG) [QSH03377.1]
GT30 (1): JQL77_00625 (WaaA) [QSH02839.1]
GT35 (2): JQL77_20525 (MalP) [QSH02402.1]; JQL77_20555 (GlgP) [QSH02408.1]
GT51 (4): JQL77_19580 (MtgA) [QSH02227.1]; JQL77_20425 (MrcA) [QSH02383.1]; JQL77_03895 (MrcB) [QSH03432.1]; JQL77_15825 (PbpC) [QSH01539.1]
GT56 (1): JQL77_00815 [QSH02874.1]
GT119 (2): JQL77_03595 (FtsW) [QSH03376.1]; JQL77_06030 (MrdB) [QSH03830.1]
GT120 (1): JQL77_00820 (WzyE) [QSH02875.1]
GT121 (1): JQL77_00655 [QSH02845.1]
GTnc (1): JQL77_14090 (WcaC) [QSH01220.1]
PL22 (1): JQL77_17425 [QSH01832.1]
CE4+GH153 (1): JQL77_18155 (PgaB) [QSH01966.1]
CE8 (1): JQL77_06560 [QSH03917.1]
CE9 (2): JQL77_19235 (NagA) [QSH02162.1]; JQL77_06190 (NagA) [QSH03853.1]
CE11 (1): JQL77_03630 (LpxC) [QSH03383.1]
CEnc (1): JQL77_08700 (ChbG) [QSH04322.1]
AA10+CBM73 (1): JQL77_02445 (GbpA) [QSH03165.1]
CBM34+GH13 (1): JQL77_04750 (MalZ) [QSH03587.1]
CBM48+GH13 (3): JQL77_20570 (GlgX) [QSH02410.1]; JQL77_11080 (TreZ) [QSH04757.1]; JQL77_11070 (GlgX) [QSH04755.1]
CBM50 (4): JQL77_17595 [QSH01863.1]; JQL77_16965 (NlpD) [QSH01744.1]; JQL77_18500 (LysM) [QSH02023.1]; JQL77_13075 (MepM) [QSH01045.1]
CBMnc+GH13 (1): JQL77_20575 (GlgB) [QSH02411.1]